Polypeptide chain elongation in Flavobacterium microcysteis

Class: Protein biosynthesis. Proteins placed by automatic annotation (unreviewed entries).

Other members. Genes: efp (FJA49_05760, A0A501QEM2)
